Coenzyme A biosynthesis in Pedobacter paludis

Class: Cofactor biosynthesis. Proteins placed by automatic annotation (unreviewed entries).

Sub-pathway: CoA from (R)-pantothenate
Step 1 of 5: pantothenate kinase (EC 2.7.1.33). Genes: coaX (DF947_07880, A0A317F4K4)
  (R)-pantothenate + ATP = (R)-4'-phosphopantothenate + ADP + H(+) [RHEA:16373]
Step 3 of 5: phosphopantothenoylcysteine decarboxylase (EC 4.1.1.36); phosphopantothenate--cysteine ligase (CTP) (EC 6.3.2.5). Genes: coaBC (DF947_17580, A0A317EZT2)
  N-[(R)-4-phosphopantothenoyl]-L-cysteine + H(+) = (R)-4'-phosphopantetheine + CO2 [RHEA:16793]
  (R)-4'-phosphopantothenate + L-cysteine + CTP = N-[(R)-4-phosphopantothenoyl]-L-cysteine + CMP + diphosphate + H(+) [RHEA:19397]
Step 4 of 5: pantetheine-phosphate adenylyltransferase (EC 2.7.7.3). Genes: coaD (DF947_19900, A0A317EU44)
  (R)-4'-phosphopantetheine + ATP + H(+) = 3'-dephospho-CoA + diphosphate [RHEA:19801]
Step 5 of 5: dephospho-CoA kinase (EC 2.7.1.24). Genes: coaE (DF947_12440, A0A317EX71)
  3'-dephospho-CoA + ATP = ADP + CoA + H(+) [RHEA:18245]
